Thiamine diphosphate biosynthesis in Leuconostoc citreum KM20

Class: Cofactor biosynthesis. Proteins placed by automatic annotation (unreviewed entries).

Member: aminopyrimidine aminohydrolase (EC 3.5.99.2). Genes: LCK_01393 (B1N0B5)
  4-amino-5-aminomethyl-2-methylpyrimidine + H2O = 4-amino-5-hydroxymethyl-2-methylpyrimidine + NH4(+) [RHEA:31799]
  thiamine + H2O = 5-(2-hydroxyethyl)-4-methylthiazole + 4-amino-5-hydroxymethyl-2-methylpyrimidine + H(+) [RHEA:17509]
